Pathway: alpha-Linolenic acid metabolism - Drosophila virilis
KEGG pathway dvi00592
Organism: Drosophila virilis (Eukaryotes > Animals > Insects > Diptera)
Derived from the reference map by orthology, which does not show that the pathway is active here.
Class: Metabolism > Lipid metabolism

## Reactions
- OPC8-CoA => trans-2-Enoyl-OPC8-CoA. OPC8-CoA + FAD <=> trans-2-Enoyl-OPC8-CoA + FADH2 (R07888, EC 1.3.3.6). Catalysed by acyl-CoA oxidase: 6624763, 6624764, 6624765, Acox57D-d (6624773), ACOX1 (6626616), Acox3 (6628011), 6633995.
- OPC6-CoA => trans-2-Enoyl-OPC6-CoA. OPC6-CoA + FAD <=> trans-2-Enoyl-OPC6-CoA + FADH2 (R07892, EC 1.3.3.6). Catalysed by acyl-CoA oxidase: 6624763, 6624764, 6624765, Acox57D-d, ACOX1, Acox3, 6633995.
- OPC4-CoA => trans-2-Enoyl-OPC4-CoA. OPC4-CoA + FAD <=> trans-2-Enoyl-OPC4-CoA + FADH2 (R07896, EC 1.3.3.6). Catalysed by acyl-CoA oxidase: 6624763, 6624764, 6624765, Acox57D-d, ACOX1, Acox3, 6633995.
- Phosphatidylcholine => (9Z,12Z,15Z)-Octadecatrienoic acid. Phosphatidylcholine + H2O <=> 1-Acyl-sn-glycero-3-phosphocholine + (9Z,12Z,15Z)-Octadecatrienoic acid (R07859, EC 3.1.1.4). Catalysed by secretory phospholipase A2: GXIVsPLA2 (6622119), sPLA2 (6626206), GIIIspla2 (6632040), 6633565; calcium-independent phospholipase A2: iPLA2-VIA (6622506).
